One subsystem of AGORA2 Lactobacillus helveticus H10, a genome-scale metabolic model of Lactobacillus helveticus H10, version 2.01: 146 reactions and 98 genes.
Reactions are grouped by the subsystem they have in other AGORA2 strains.

- 4-Aminobenzoate [extracellular] + H+ [extracellular] -> 4-Aminobenzoate [cytoplasm] + H+ [cytoplasm]. 4-aminobenzoic acid transport via proton symport, no gene assigned.
- Acetaldehyde [extracellular] <-> Acetaldehyde [cytoplasm]. Acetaldehyde Reversible Transport, no gene assigned. MetaNetX MNXR95212.
- N-acetyl-D-glucosamine [extracellular] + Phosphoenolpyruvate [cytoplasm] -> N-acetyl-D-glucosamine 6-phosphate(2-) [cytoplasm] + Pyruvate [cytoplasm]. N-Acetyl-D-glucosamine transport via PEP:Pyr PTS (EC 2.7.1.69), encoded by LBHH_RS10995 and LBHH_RS07785 and unknown gene and LBHH_RS10995. MetaNetX MNXR81468.
- Acetate [extracellular] <-> Acetate [cytoplasm]. acetate transporter, no gene assigned.
- Adenosylcobalamin [extracellular] + ATP [cytoplasm] + H2O [cytoplasm] -> Adenosylcobalamin [cytoplasm] + ADP [cytoplasm] + H+ [cytoplasm] + phosphate [cytoplasm]. Adenosylcobalamin transport via ABC system, encoded by 767462.3.65_58.peg. MetaNetX MNXR79875.
- L-alanyl-L-aspartate [extracellular] + ATP [cytoplasm] + H2O [cytoplasm] -> ADP [cytoplasm] + L-alanyl-L-aspartate [cytoplasm] + H+ [cytoplasm] + phosphate [cytoplasm]. L-alanyl-L-aspartate transport via ABC system, encoded by LBHH_RS04230 or LBHH_RS04240 or LBHH_RS04225 or LBHH_RS04245 or LBHH_RS03465 or LBHH_RS04250. MetaNetX MNXR66728.
- L-alanyl-L-glutamine [extracellular] + ATP [cytoplasm] + H2O [cytoplasm] -> ADP [cytoplasm] + L-alanyl-L-glutamine [cytoplasm] + H+ [cytoplasm] + phosphate [cytoplasm]. L-alanyl-L-glutamine transport via ABC system, encoded by LBHH_RS04230 or LBHH_RS04240 or LBHH_RS04225 or LBHH_RS04245 or LBHH_RS03465 or LBHH_RS04250. MetaNetX MNXR66733.
- L-alanyl-L-glutamate [extracellular] + ATP [cytoplasm] + H2O [cytoplasm] -> ADP [cytoplasm] + L-alanyl-L-glutamate [cytoplasm] + H+ [cytoplasm] + phosphate [cytoplasm]. L-alanyl-L-glutamate transport via ABC system, encoded by LBHH_RS04230 or LBHH_RS04240 or LBHH_RS04225 or LBHH_RS04250 or LBHH_RS03465 or LBHH_RS04245. MetaNetX MNXR27782.
- L-alanylglycine [extracellular] + ATP [cytoplasm] + H2O [cytoplasm] -> ADP [cytoplasm] + L-alanylglycine [cytoplasm] + H+ [cytoplasm] + phosphate [cytoplasm]. L-alanylglycine transport via ABC system, encoded by LBHH_RS04230 or LBHH_RS04240 or LBHH_RS04225 or LBHH_RS04245 or LBHH_RS04250 or LBHH_RS03465. MetaNetX MNXR66734.
- L-alanyl-L-histidine [extracellular] + ATP [cytoplasm] + H2O [cytoplasm] -> ADP [cytoplasm] + L-alanyl-L-histidine [cytoplasm] + H+ [cytoplasm] + phosphate [cytoplasm]. L-alanyl-L-histidine transport via ABC system, encoded by LBHH_RS04230 or LBHH_RS04240 or LBHH_RS04225 or LBHH_RS04245 or LBHH_RS04250 or LBHH_RS03465. MetaNetX MNXR66735.
- L-alanyl-L-leucine [extracellular] + ATP [cytoplasm] + H2O [cytoplasm] -> ADP [cytoplasm] + L-alanyl-L-leucine [cytoplasm] + H+ [cytoplasm] + phosphate [cytoplasm]. L-alanyl-L-leucine transport via ABC system, encoded by LBHH_RS04230 or LBHH_RS04240 or LBHH_RS04225 or LBHH_RS04245 or LBHH_RS03465 or LBHH_RS04250. MetaNetX MNXR66736.
- L-alanine [extracellular] <-> L-alanine [cytoplasm]. Transport of Alanine via Pat4, encoded by 767462.3.1843.peg or 767462.3.2222.peg.
- L-alanyl-L-threonine [extracellular] + ATP [cytoplasm] + H2O [cytoplasm] -> ADP [cytoplasm] + L-alanyl-L-threonine [cytoplasm] + H+ [cytoplasm] + phosphate [cytoplasm]. L-alanyl-L-threonine transport via ABC system, encoded by LBHH_RS04230 or LBHH_RS04240 or LBHH_RS04225 or LBHH_RS03465 or LBHH_RS04250 or LBHH_RS04245. MetaNetX MNXR79909.
- L-alanine [extracellular] + H+ [extracellular] -> L-alanine [cytoplasm] + H+ [cytoplasm]. L-alanine transport in via proton symport, no gene assigned.
- Arbutin [extracellular] + Phosphoenolpyruvate [cytoplasm] -> Arbutin 6-phosphate [cytoplasm] + Pyruvate [cytoplasm]. arbutin transport via PEP:Pyr PTS, encoded by LBHH_RS07400 and unknown gene and LBHH_RS07400 and LBHH_RS07785 and LBHH_RS07400. MetaNetX MNXR27756.
- L-arabinose [extracellular] + ATP [cytoplasm] + H2O [cytoplasm] -> ADP [cytoplasm] + L-arabinose [cytoplasm] + H+ [cytoplasm] + phosphate [cytoplasm]. L-arabinose transport via ABC system (EC 3.6.3.17), encoded by LBHH_RS10265. MetaNetX MNXR774.
- L-arginine [extracellular] + ATP [cytoplasm] + H2O [cytoplasm] -> ADP [cytoplasm] + L-arginine [cytoplasm] + H+ [cytoplasm] + phosphate [cytoplasm]. L-arginine transport via ABC system (EC 3.6.3.21), encoded by 767462.3.162_30.peg. MetaNetX MNXR785.
- Arsenobetaine [extracellular] + ATP [cytoplasm] + H2O [cytoplasm] -> ADP [cytoplasm] + Arsenobetaine [cytoplasm] + H+ [cytoplasm] + phosphate [cytoplasm]. arsenobetaine transport in via ABC system, encoded by LBHH_RS05690 and unknown gene and LBHH_RS05690. MetaNetX MNXR79898.
- L-asparagine [extracellular] + H+ [extracellular] <-> L-asparagine [cytoplasm] + H+ [cytoplasm]. L-asparagine reversible transport via proton symport, no gene assigned. MetaNetX MNXR849.
- arsenite [extracellular] <-> arsenite [cytoplasm]. arsenite transport via diffusion, encoded by LBHH_RS00625. MetaNetX MNXR854.
- arsenate [extracellular] <-> arsenate [cytoplasm]. Arsenate transport via permease, encoded by LBHH_RS00625. MetaNetX MNXR66725.
- L-aspartate [extracellular] + H+ [extracellular] <-> L-aspartate [cytoplasm] + H+ [cytoplasm]. L-aspartate reversible transport via proton symport, no gene assigned. MetaNetX MNXR873.
- ATP [cytoplasm] + Biotin [extracellular] + H2O [cytoplasm] -> ADP [cytoplasm] + Biotin [cytoplasm] + H+ [cytoplasm] + phosphate [cytoplasm]. Biotin transport via ABC system, encoded by 767462.3.1211_16.peg or 767462.3.2147_16.peg. MetaNetX MNXR27598.
- calcium(2+) [extracellular] + H+ [cytoplasm] -> calcium(2+) [cytoplasm] + H+ [extracellular]. Calcium transport via proton antiport, irreversible, no gene assigned. MetaNetX MNXR1036.
- ATP [cytoplasm] + Cadmium [cytoplasm] + H2O [cytoplasm] -> ADP [cytoplasm] + Cadmium [extracellular] + H+ [cytoplasm] + phosphate [cytoplasm]. cadmium transport out via ABC system (EC 3.6.3.3, 3.6.3.46), encoded by LBHH_RS10750 or LBHH_RS05480 or LBHH_RS02620. MetaNetX MNXR19981.
- Cadmium [cytoplasm] + H+ [extracellular] + potassium [extracellular] <-> Cadmium [extracellular] + H+ [cytoplasm] + potassium [cytoplasm]. cadmium transport out via antiport, reversible, encoded by LBHH_RS01680. MetaNetX MNXR79902.
- potassium [extracellular] <-> potassium [cytoplasm]. potassium transport via uniport reversible (facilitated diffusion), no gene assigned. MetaNetX MNXR3189.
- H+ [extracellular] + potassium [extracellular] + Zinc [cytoplasm] <-> H+ [cytoplasm] + potassium [cytoplasm] + Zinc [extracellular]. Zinc transport out via antiport, encoded by LBHH_RS01680. MetaNetX MNXR27629.
- ATP [cytoplasm] + H2O [cytoplasm] + Zinc [extracellular] -> ADP [cytoplasm] + H+ [cytoplasm] + phosphate [cytoplasm] + Zinc [cytoplasm]. zinc transport via ABC system (EC 3.6.3.5), encoded by LBHH_RS09490 and LBHH_RS09495 and (LBHH_RS09500 or LBHH_RS02435). MetaNetX MNXR5385.
- cellobiose [extracellular] + Phosphoenolpyruvate [cytoplasm] -> 6-Phospho-beta-D-glucosyl-(1,4)-D-glucose [cytoplasm] + Pyruvate [cytoplasm]. cellobiose transport via PEPPyr PTS, encoded by unknown gene and (LBHH_RS10450 or LBHH_RS07945). MetaNetX MNXR66727.
- ATP [cytoplasm] + L-cysteinylglycine [extracellular] + H2O [cytoplasm] -> ADP [cytoplasm] + L-cysteinylglycine [cytoplasm] + H+ [cytoplasm] + phosphate [cytoplasm]. L-cysteinylglycine transport via ABC system, encoded by LBHH_RS04230 or LBHH_RS04240 or LBHH_RS04225 or LBHH_RS04245 or LBHH_RS04250 or LBHH_RS03465. MetaNetX MNXR1130.
- Citrate [extracellular] + H+ [extracellular] -> Citrate [cytoplasm] + H+ [cytoplasm]. citrate transport in via proton symport, no gene assigned.
- CO2 [extracellular] <-> CO2 [cytoplasm]. CO2 Transporter via Diffusion, no gene assigned. MetaNetX MNXR96810.
- Co2+ [cytoplasm] <-> Co2+ [extracellular]. cobalt transport in/out via permease (no H+), encoded by LBHH_RS08840. MetaNetX MNXR82021.
- ATP [cytoplasm] + crotonobetaine [extracellular] + H2O [cytoplasm] -> ADP [cytoplasm] + crotonobetaine [cytoplasm] + H+ [cytoplasm] + phosphate [cytoplasm]. Crotono-betaine ABC transport, encoded by unknown gene and LBHH_RS05690 and LBHH_RS05690. MetaNetX MNXR1315.
- L-cysteine [extracellular] + H+ [extracellular] <-> L-cysteine [cytoplasm] + H+ [cytoplasm]. L-cysteine reversible transport via proton symport, no gene assigned.
- D-alanine [extracellular] + H+ [extracellular] <-> D-alanine [cytoplasm] + H+ [cytoplasm]. D-Alanine Transport via Proton Symport, encoded by LBHH_RS10425 or LBHH_RS08695 or (unknown gene and (LBHH_RS08695 or LBHH_RS10425)). MetaNetX MNXR97135.
- ATP [cytoplasm] + Dextrin [extracellular] + H2O [cytoplasm] -> ADP [cytoplasm] + Dextrin [cytoplasm] + H+ [cytoplasm] + phosphate [cytoplasm]. Dextrin uptake via ABC transporter, no gene assigned.
- H+ [extracellular] + D-serine [extracellular] <-> H+ [cytoplasm] + D-serine [cytoplasm]. d_Serine transport via proton symport, encoded by LBHH_RS08695 or LBHH_RS10425. MetaNetX MNXR1803.
- H+ [extracellular] + D-lactate [extracellular] <-> H+ [cytoplasm] + D-lactate [cytoplasm]. D-Lactate Transport via Proton Symport, no gene assigned. MetaNetX MNXR97838.
- Ethanol [extracellular] + H+ [extracellular] <-> Ethanol [cytoplasm] + H+ [cytoplasm]. ethanol reversible transport via proton symport, no gene assigned.
- ATP [cytoplasm] + Fe3+ [extracellular] + H2O [cytoplasm] -> ADP [cytoplasm] + Fe3+ [cytoplasm] + H+ [cytoplasm] + phosphate [cytoplasm]. iron (III) transport via ABC system (EC 3.6.3.30), no gene assigned. MetaNetX MNXR2227.
- ATP [cytoplasm] + Folate [cytoplasm] + H2O [cytoplasm] -> ADP [cytoplasm] + Folate [extracellular] + H+ [cytoplasm] + phosphate [cytoplasm]. Folate Transport by ABCa11, encoded by 767462.3.341_27.peg or 767462.3.342_27.peg or 767462.3.343_26.peg or 767462.3.403_25.peg.
- Folate [cytoplasm] -> Folate [extracellular]. Folate secretion, no gene assigned.
- D-Fructose [extracellular] + Phosphoenolpyruvate [cytoplasm] -> D-Fructose 1-phosphate [cytoplasm] + Pyruvate [cytoplasm]. D-fructose transport via PEP:Pyr PTS, encoded by unknown genes and LBHH_RS07785 and unknown genes. MetaNetX MNXR82881.
- galactitol [extracellular] + Phosphoenolpyruvate [cytoplasm] -> Galactitol 1-phosphate [cytoplasm] + Pyruvate [cytoplasm]. Galactitol transport via PEP:Pyr PTS, encoded by unknown genes and LBHH_RS07785. MetaNetX MNXR2532.
- ATP [cytoplasm] + D-Galactose [extracellular] + H2O [cytoplasm] -> ADP [cytoplasm] + D-Galactose [cytoplasm] + H+ [cytoplasm] + phosphate [cytoplasm]. D-galactose transport via ABC system (EC 3.6.3.17), no gene assigned. MetaNetX MNXR50923.
- D-Galactose [extracellular] <-> D-Galactose [cytoplasm]. Galactose Transport (Uniport), no gene assigned. MetaNetX MNXR100025.
- D-Glucosamine [extracellular] + Phosphoenolpyruvate [cytoplasm] -> D-Glucosamine 6-phosphate [cytoplasm] + Pyruvate [cytoplasm]. D-glucosamine transport via PEP:Pyr PTS, encoded by unknown gene and LBHH_RS07785. MetaNetX MNXR2545.
- ATP [cytoplasm] + gamma-butyrobetaine [extracellular] + H2O [cytoplasm] -> ADP [cytoplasm] + gamma-butyrobetaine [cytoplasm] + H+ [cytoplasm] + phosphate [cytoplasm]. gbbtn[c] ABC transport, encoded by LBHH_RS05690 and unknown gene and LBHH_RS05690. MetaNetX MNXR93926.
- ATP [cytoplasm] + D-glucose [extracellular] + H2O [cytoplasm] -> ADP [cytoplasm] + D-glucose [cytoplasm] + H+ [cytoplasm] + phosphate [cytoplasm]. D-glucose transport via ABC system (EC 3.6.3.17), encoded by LBHH_RS10265. MetaNetX MNXR93922.
- D-glucose [extracellular] + Phosphoenolpyruvate [cytoplasm] -> D-Glucose 6-phosphate [cytoplasm] + Pyruvate [cytoplasm]. D-glucose transport via PEP:Pyr PTS, encoded by unknown genes and LBHH_RS07785 and unknown genes. MetaNetX MNXR93928.
- L-glutamate [extracellular] + H+ [extracellular] <-> L-glutamate [cytoplasm] + H+ [cytoplasm]. L-glutamate transport via proton symport, reversible, no gene assigned. MetaNetX MNXR31615.
- ATP [cytoplasm] + Glycyl-L-asparagine [extracellular] + H2O [cytoplasm] -> ADP [cytoplasm] + Glycyl-L-asparagine [cytoplasm] + H+ [cytoplasm] + phosphate [cytoplasm]. Glycyl-L-asparagine transport via ABC system, encoded by LBHH_RS04230 or LBHH_RS04240 or LBHH_RS04225 or LBHH_RS04245 or LBHH_RS04250 or LBHH_RS03465. MetaNetX MNXR66738.
- ATP [cytoplasm] + Glycyl-L-aspartate [extracellular] + H2O [cytoplasm] -> ADP [cytoplasm] + Glycyl-L-aspartate [cytoplasm] + H+ [cytoplasm] + phosphate [cytoplasm]. Glycyl-L-aspartate transport via ABC system, encoded by LBHH_RS04230 or LBHH_RS04240 or LBHH_RS04225 or LBHH_RS04250 or LBHH_RS03465 or LBHH_RS04245. MetaNetX MNXR66732.
- ATP [cytoplasm] + glycine betaine [extracellular] + H2O [cytoplasm] -> ADP [cytoplasm] + glycine betaine [cytoplasm] + H+ [cytoplasm] + phosphate [cytoplasm]. Glycine betaine transport via ABC system, encoded by (LBHH_RS05690 and unknown gene and LBHH_RS05690) or LBHH_RS05685 or LBHH_RS05695. MetaNetX MNXR2744.
- ATP [cytoplasm] + Glycerol 3-phosphate [extracellular] + H2O [cytoplasm] -> ADP [cytoplasm] + Glycerol 3-phosphate [cytoplasm] + H+ [cytoplasm] + phosphate [cytoplasm]. sn-Glycerol 3-phosphate transport via ABC system (EC 3.6.3.20), encoded by LBHH_RS08865 or LBHH_RS08115 or LBHH_RS08845 or LBHH_RS09060 or LBHH_RS08855. MetaNetX MNXR2750.
- ATP [cytoplasm] + Gly-Cys [extracellular] + H2O [cytoplasm] -> ADP [cytoplasm] + Gly-Cys [cytoplasm] + H+ [cytoplasm] + phosphate [cytoplasm]. Gly-Cys ABC transporter, encoded by LBHH_RS04230 or LBHH_RS04240 or LBHH_RS04225 or LBHH_RS04245 or LBHH_RS04250 or LBHH_RS03465. MetaNetX MNXR29608.
- Glycerol [cytoplasm] <-> Glycerol [extracellular]. Glycerol Transport via Channel, encoded by LBHH_RS02830. MetaNetX MNXR100343.
- ATP [cytoplasm] + Glycyl-L-glutamine [extracellular] + H2O [cytoplasm] -> ADP [cytoplasm] + Glycyl-L-glutamine [cytoplasm] + H+ [cytoplasm] + phosphate [cytoplasm]. Glycyl-L-glutamine transport via ABC system, encoded by LBHH_RS04230 or LBHH_RS04240 or LBHH_RS04225 or LBHH_RS04250 or LBHH_RS03465 or LBHH_RS04245. MetaNetX MNXR66739.
- ATP [cytoplasm] + Glycyl-L-glutamate [extracellular] + H2O [cytoplasm] -> ADP [cytoplasm] + Glycyl-L-glutamate [cytoplasm] + H+ [cytoplasm] + phosphate [cytoplasm]. Glycyl-L-glutamate transport via ABC system, encoded by LBHH_RS04230 or LBHH_RS04240 or LBHH_RS04225 or LBHH_RS04250 or LBHH_RS03465 or LBHH_RS04245. MetaNetX MNXR66729.
- Glycylleucine [extracellular] + H+ [extracellular] -> Glycylleucine [cytoplasm] + H+ [cytoplasm]. Transport of Glycylleucine by the Apical Pept1 Amino Acid Transporters, encoded by LBHH_RS04230 or LBHH_RS04240 or LBHH_RS04225 or LBHH_RS04245 or LBHH_RS04250 or LBHH_RS03465. MetaNetX MNXR100350.
- ATP [cytoplasm] + Glycyl-L-methionine [extracellular] + H2O [cytoplasm] -> ADP [cytoplasm] + Glycyl-L-methionine [cytoplasm] + H+ [cytoplasm] + phosphate [cytoplasm]. Glycyl-L-methionine transport via ABC system, encoded by LBHH_RS04230 or LBHH_RS04240 or LBHH_RS04225 or LBHH_RS04245 or LBHH_RS04250 or LBHH_RS03465. MetaNetX MNXR66730.
- ATP [cytoplasm] + Glycylphenylalanine [extracellular] + H2O [cytoplasm] -> ADP [cytoplasm] + Glycylphenylalanine [cytoplasm] + H+ [cytoplasm] + phosphate [cytoplasm]. Glycyl-L-phenylalanine transport via ABC system, encoded by LBHH_RS04230 or LBHH_RS04240 or LBHH_RS04225 or LBHH_RS03465 or LBHH_RS04250 or LBHH_RS04245. MetaNetX MNXR29610.
- ATP [cytoplasm] + Glycylproline [extracellular] + H2O [cytoplasm] -> ADP [cytoplasm] + Glycylproline [cytoplasm] + H+ [cytoplasm] + phosphate [cytoplasm]. Glycyl-L-proline transport via ABC system, encoded by LBHH_RS04230 or LBHH_RS04240 or LBHH_RS04225 or LBHH_RS04245 or LBHH_RS04250 or LBHH_RS03465. MetaNetX MNXR27780.
- ATP [cytoplasm] + Glycyl-L-tyrosine [extracellular] + H2O [cytoplasm] -> ADP [cytoplasm] + Glycyl-L-tyrosine [cytoplasm] + H+ [cytoplasm] + phosphate [cytoplasm]. Glycyl-L-tyrosine transport via ABC system, encoded by LBHH_RS04230 or LBHH_RS04240 or LBHH_RS04225 or LBHH_RS04250 or LBHH_RS03465 or LBHH_RS04245. MetaNetX MNXR29611.
- Glycine [extracellular] + H+ [extracellular] <-> Glycine [cytoplasm] + H+ [cytoplasm]. Glycine Reversible Transport via Proton Symport, encoded by 767462.3.1843_7.peg or 767462.3.2222_7.peg. MetaNetX MNXR100368.
- H2O [extracellular] <-> H2O [cytoplasm]. H2O Transport via Diffusion, no gene assigned. MetaNetX MNXR98641.
- ATP [cytoplasm] + H2O [cytoplasm] + Protoheme [extracellular] -> ADP [cytoplasm] + H+ [cytoplasm] + Protoheme [cytoplasm] + phosphate [cytoplasm]. Heme transport via ABC system (EC 3.6.3.41), no gene assigned. MetaNetX MNXR76153.
- ATP [cytoplasm] + H2O [cytoplasm] + Hg2+ [cytoplasm] -> ADP [cytoplasm] + H+ [cytoplasm] + Hg2+ [extracellular] + phosphate [cytoplasm]. Mercury (Hg+2) ABC transporter, encoded by LBHH_RS10750 or LBHH_RS05480 or LBHH_RS02620. MetaNetX MNXR2956.
- L-histidine [cytoplasm] <-> L-histidine [extracellular]. Transport of L-Histidine by Y+ Transporter, encoded by 767462.3.2221_16.peg.
- 4-Amino-5-hydroxymethyl-2-methylpyrimidine [extracellular] + ATP [cytoplasm] + H2O [cytoplasm] -> 4-Amino-5-hydroxymethyl-2-methylpyrimidine [cytoplasm] + ADP [cytoplasm] + H+ [cytoplasm] + phosphate [cytoplasm]. Hydroxymethylpyrimidine transport via ABC, encoded by 767462.3.125_28.peg or 767462.3.126_29.peg or 767462.3.1742_26.peg.
- Hypoxanthine [extracellular] <-> Hypoxanthine [cytoplasm]. Hypoxanthine Transport, encoded by LBHH_RS10725 or LBHH_RS10715 or LBHH_RS10690. MetaNetX MNXR100749.
- H+ [extracellular] + L-isoleucine [extracellular] <-> H+ [cytoplasm] + L-isoleucine [cytoplasm]. L-isoleucine reversible transport via proton symport, encoded by LBHH_RS00455 or LBHH_RS05290. MetaNetX MNXR3095.
- L-isoleucine [extracellular] + Sodium [extracellular] -> L-isoleucine [cytoplasm] + Sodium [cytoplasm]. Transport of L-Isoleucine  via Sodium Symport, encoded by 767462.3.1110_27.peg or 767462.3.96_27.peg. MetaNetX MNXR100823.
- H+ [extracellular] + Lactulose [extracellular] <-> H+ [cytoplasm] + Lactulose [cytoplasm]. Lactulose transport via proton symport, no gene assigned.
- ATP [cytoplasm] + H2O [cytoplasm] + Lactose [extracellular] -> ADP [cytoplasm] + H+ [cytoplasm] + Lactose [cytoplasm] + phosphate [cytoplasm]. lactose transport via ABC system (import), no gene assigned. MetaNetX MNXR3207.
- H+ [extracellular] + Lactose [extracellular] <-> H+ [cytoplasm] + Lactose [cytoplasm]. Lactose transport via proton symport, encoded by WP_023060629.1 or WP_041808669.1 or WP_023060631.1. MetaNetX MNXR3208.
- H+ [extracellular] + L-leucine [extracellular] <-> H+ [cytoplasm] + L-leucine [cytoplasm]. L-leucine reversible transport via proton symport, encoded by LBHH_RS05290 or LBHH_RS00455. MetaNetX MNXR3223.
- L-leucine [extracellular] + Sodium [extracellular] -> L-leucine [cytoplasm] + Sodium [cytoplasm]. Transport of L-Leucine via Sodium Symport, encoded by 767462.3.1110_27.peg or 767462.3.96_27.peg. MetaNetX MNXR101056.
- H+ [extracellular] + L-lysine [extracellular] <-> H+ [cytoplasm] + L-lysine [cytoplasm]. L-lysine reversible transport via proton symport, no gene assigned. MetaNetX MNXR3355.
- H+ [extracellular] + L-lactate [extracellular] <-> H+ [cytoplasm] + L-lactate [cytoplasm]. L-Lactate Reversible Transport via Proton Symport, no gene assigned. MetaNetX MNXR101277.
- ATP [cytoplasm] + H2O [cytoplasm] + Maltohexaose [extracellular] -> ADP [cytoplasm] + H+ [cytoplasm] + Maltohexaose [cytoplasm] + phosphate [cytoplasm]. maltohexaose transport via ABC system, encoded by LBHH_RS10255 or LBHH_RS10250 or LBHH_RS10260. MetaNetX MNXR55687.
- ATP [cytoplasm] + H2O [cytoplasm] + maltotriose [extracellular] -> ADP [cytoplasm] + H+ [cytoplasm] + maltotriose [cytoplasm] + phosphate [cytoplasm]. Maltotriose transport via ABC system (EC 3.6.3), encoded by unknown gene and LBHH_RS10250 and LBHH_RS10260 and LBHH_RS10255. MetaNetX MNXR55689.
- ATP [cytoplasm] + H2O [cytoplasm] + Maltose [extracellular] -> ADP [cytoplasm] + H+ [cytoplasm] + Maltose [cytoplasm] + phosphate [cytoplasm]. maltose transport via ABC system (EC 3.6.3.19), encoded by LBHH_RS10265 or (LBHH_RS10260 and LBHH_RS10255 and LBHH_RS10250). MetaNetX MNXR3403.
- Maltose [extracellular] + Phosphoenolpyruvate [cytoplasm] -> Maltose 6-phosphate [cytoplasm] + Pyruvate [cytoplasm]. maltose transport via PEP:Pyr PTS, encoded by LBHH_RS07785 and unknown genes. MetaNetX MNXR3404.
- ATP [cytoplasm] + H2O [cytoplasm] + mannotriose (beta-1,4) [extracellular] -> ADP [cytoplasm] + H+ [cytoplasm] + mannotriose (beta-1,4) [cytoplasm] + phosphate [cytoplasm]. mannotriose transport via ABC transporter, no gene assigned.
- D-Mannose [extracellular] + Phosphoenolpyruvate [cytoplasm] -> D-Mannose 6-phosphate [cytoplasm] + Pyruvate [cytoplasm]. D-mannose transport via PEP:Pyr PTS, encoded by LBHH_RS08715 or (unknown gene and LBHH_RS07785 and LBHH_RS08725 and LBHH_RS08720 and LBHH_RS08725). MetaNetX MNXR3429.
- ATP [cytoplasm] + H2O [cytoplasm] + L-methionyl-L-alanine [extracellular] -> ADP [cytoplasm] + H+ [cytoplasm] + L-methionyl-L-alanine [cytoplasm] + phosphate [cytoplasm]. L-methionyl-L-alanine transport via ABC system, encoded by LBHH_RS04230 or LBHH_RS04240 or LBHH_RS04225 or LBHH_RS04245 or LBHH_RS03465 or LBHH_RS04250. MetaNetX MNXR79907.
- ATP [cytoplasm] + H2O [cytoplasm] + D-Methionine [extracellular] -> ADP [cytoplasm] + H+ [cytoplasm] + D-Methionine [cytoplasm] + phosphate [cytoplasm]. D-methionine transport via ABC system, encoded by LBHH_RS06485 and LBHH_RS06475 and unknown gene. MetaNetX MNXR3489.
- ATP [cytoplasm] + H2O [cytoplasm] + L-Methionine Sulfoxide [extracellular] -> ADP [cytoplasm] + H+ [cytoplasm] + L-Methionine Sulfoxide [cytoplasm] + phosphate [cytoplasm]. L-methionine S-oxide transport via ABC system, encoded by LBHH_RS06485 and LBHH_RS06475 and unknown gene. MetaNetX MNXR3496.
- ATP [cytoplasm] + H2O [cytoplasm] + L-methionine-R-sulfoxide [extracellular] -> ADP [cytoplasm] + H+ [cytoplasm] + L-methionine-R-sulfoxide [cytoplasm] + phosphate [cytoplasm]. L-methionine R-oxide transport via ABC system, encoded by unknown gene and LBHH_RS06485 and LBHH_RS06475. MetaNetX MNXR27805.
- ATP [cytoplasm] + H2O [cytoplasm] + L-methionine [extracellular] -> ADP [cytoplasm] + H+ [cytoplasm] + L-methionine [cytoplasm] + phosphate [cytoplasm]. L-methionine transport via ABC system, encoded by 767462.3.1351_26.peg or 767462.3.1352_27.peg or 767462.3.1353_28.peg or 767462.3.1376_24.peg or 767462.3.1377_23.peg or 767462.3.1378_25.peg or 767462.3.2136_25.peg. MetaNetX MNXR3503.
- Menaquinone 7 [extracellular] -> Menaquinone 7 [cytoplasm]. Menaquinone secretion (menaquinone 7), no gene assigned. MetaNetX MNXR80882.
- D-Mannitol [extracellular] + Phosphoenolpyruvate [cytoplasm] -> D-Mannitol 1-phosphate [cytoplasm] + Pyruvate [cytoplasm]. mannitol transport via PEP:Pyr PTS, encoded by unknown genes and LBHH_RS07785 and unknown genes. MetaNetX MNXR38088.
- H+ [extracellular] + Mn2+ [extracellular] -> H+ [cytoplasm] + Mn2+ [cytoplasm]. manganese transport in via proton symport, no gene assigned. MetaNetX MNXR69476.
- 5-Methyltetrahydrofolate [cytoplasm] -> 5-Methyltetrahydrofolate [extracellular]. Transport of Thf, Extracellular, no gene assigned.
- Nicotinate [extracellular] -> Nicotinate [cytoplasm]. Uptake of Nicotinic Acid, encoded by 767462.3.2179.peg. MetaNetX MNXR3743.
- H+ [extracellular] + Sodium [cytoplasm] <-> H+ [cytoplasm] + Sodium [extracellular]. Sodium Proton Antiporter (H:Na Is 1:1), encoded by LBHH_RS10570 or LBHH_RS00945 or WP_023060744.1 or (WP_014564053.1 and (LBHH_RS00945 or LBHH_RS10570 or WP_023060744.1)). MetaNetX MNXR101803.
- H+ [cytoplasm] + Nicotinamide [cytoplasm] <-> H+ [extracellular] + Nicotinamide [extracellular]. Nicotinamide transport by proton symport reversible, no gene assigned. MetaNetX MNXR29121.
- Ammonium [extracellular] <-> Ammonium [cytoplasm]. Transport of Ammonium ion (EC 3.2.1.18), no gene assigned. MetaNetX MNXR82602.
- O2 [extracellular] -> O2 [cytoplasm]. O2 transport in via diffusion, no gene assigned.
- ATP [cytoplasm] + H2O [cytoplasm] + Lead [cytoplasm] -> ADP [cytoplasm] + H+ [cytoplasm] + Lead [extracellular] + phosphate [cytoplasm]. Lead (Pb+2) ABC transporter, encoded by LBHH_RS02620 or LBHH_RS10750 or LBHH_RS05480. MetaNetX MNXR94339.
- H+ [extracellular] + L-phenylalanine [extracellular] <-> H+ [cytoplasm] + L-phenylalanine [cytoplasm]. L-phenylalanine reversible transport via proton symport, no gene assigned. MetaNetX MNXR29122.
- ATP [cytoplasm] + H2O [cytoplasm] + phosphate [extracellular] -> ADP [cytoplasm] + H+ [cytoplasm] + 2 phosphate [cytoplasm]. phosphate transport via ABC system (EC 3.6.3.27), encoded by LBHH_RS01810 and (LBHH_RS01820 or LBHH_RS01825) and LBHH_RS01815 and LBHH_RS01805. MetaNetX MNXR4293.
- ATP [cytoplasm] + H2O [cytoplasm] + (R)-Pantothenate [extracellular] -> ADP [cytoplasm] + H+ [cytoplasm] + phosphate [cytoplasm] + (R)-Pantothenate [cytoplasm]. Pantothenate transport via ECF transporter, encoded by 767462.3.2262.peg.
- ATP [cytoplasm] + H2O [cytoplasm] + L-proline [extracellular] -> ADP [cytoplasm] + H+ [cytoplasm] + phosphate [cytoplasm] + L-proline [cytoplasm]. L-proline transport via ABC system, encoded by LBHH_RS05685 or LBHH_RS05695. MetaNetX MNXR4453.
- ATP [cytoplasm] + H2O [cytoplasm] + Putrescine [extracellular] -> ADP [cytoplasm] + H+ [cytoplasm] + phosphate [cytoplasm] + Putrescine [cytoplasm]. Putrescine-ABC transport (EC 3.6.3.31), encoded by unknown gene and LBHH_RS07465 and unknown gene and LBHH_RS07460 and LBHH_RS07455 and LBHH_RS07450 and unknown gene. MetaNetX MNXR29076.
- Pyridoxamine [extracellular] <-> Pyridoxamine [cytoplasm]. Transport of Pyridoxamine via Diffusion, no gene assigned. MetaNetX MNXR103358.
- ATP [cytoplasm] + H2O [cytoplasm] + Pyridoxine [extracellular] -> ADP [cytoplasm] + H+ [cytoplasm] + phosphate [cytoplasm] + Pyridoxine [cytoplasm]. Pyridoxine transport via ECF transporter, encoded by 767462.3.1258_17.peg.
- Pyridoxine [extracellular] <-> Pyridoxine [cytoplasm]. Transport of Pyridoxine via Diffusion, no gene assigned. MetaNetX MNXR103364.
- Pyridoxal [extracellular] <-> Pyridoxal [cytoplasm]. Transport of Pyridoxal, no gene assigned. MetaNetX MNXR103370.
- ATP [cytoplasm] + H2O [cytoplasm] + Ubiquinone-8 [extracellular] -> ADP [cytoplasm] + H+ [cytoplasm] + phosphate [cytoplasm] + Ubiquinone-8 [cytoplasm]. Ubiquinone-8 uptake via ABC transporter, no gene assigned.
- H+ [extracellular] + Riboflavin [extracellular] <-> H+ [cytoplasm] + Riboflavin [cytoplasm]. riboflavin transport in via proton symport reversible, encoded by LBHH_RS06150. MetaNetX MNXR4624.
- ATP [cytoplasm] + H2O [cytoplasm] + Riboflavin [extracellular] -> ADP [cytoplasm] + H+ [cytoplasm] + phosphate [cytoplasm] + Riboflavin [cytoplasm]. Riboflavin Transport (ATP Dependent), encoded by 767462.3.1303.peg. MetaNetX MNXR104031.
- Phosphoenolpyruvate [cytoplasm] + Salicin [extracellular] -> Pyruvate [cytoplasm] + Salicin 6-phosphate [cytoplasm]. salicin transport via PEP:Pyr PTS, encoded by LBHH_RS07400 and unknown gene and LBHH_RS07400 and LBHH_RS07400 and LBHH_RS07785. MetaNetX MNXR55898.
- Phosphoenolpyruvate [cytoplasm] + D-glucitol [extracellular] -> Pyruvate [cytoplasm] + D-Sorbitol 6-phosphate [cytoplasm]. D sorbitol transport via PEPPyr PTS, encoded by unknown gene and LBHH_RS07785 and unknown genes. MetaNetX MNXR4785.
- H+ [extracellular] + L-serine [extracellular] <-> H+ [cytoplasm] + L-serine [cytoplasm]. L-serine reversible transport via proton symport, encoded by LBHH_RS10425 or LBHH_RS08695. MetaNetX MNXR104352.
- H+ [extracellular] + sulfate [extracellular] <-> H+ [cytoplasm] + sulfate [cytoplasm]. sulfate transport in via proton symport, no gene assigned. MetaNetX MNXR4870.
- ATP [cytoplasm] + H2O [cytoplasm] + Spermidine [extracellular] -> ADP [cytoplasm] + H+ [cytoplasm] + phosphate [cytoplasm] + Spermidine [cytoplasm]. spermidine transport via ABC system (EC 3.6.3.31), encoded by unknown gene and LBHH_RS07465 and unknown gene and LBHH_RS07460 and LBHH_RS07450 and LBHH_RS07455 and unknown gene. MetaNetX MNXR29075.
- ATP [cytoplasm] + H2O [cytoplasm] + Stachyose [extracellular] -> ADP [cytoplasm] + H+ [cytoplasm] + phosphate [cytoplasm] + Stachyose [cytoplasm]. stachyose transport via ABC system (import), no gene assigned.
- H+ [extracellular] + Succinate [extracellular] <-> H+ [cytoplasm] + Succinate [cytoplasm]. succinate transport via proton symport, no gene assigned. MetaNetX MNXR4949.
- Phosphoenolpyruvate [cytoplasm] + Sucrose [extracellular] -> Pyruvate [cytoplasm] + Sucrose 6-phosphate [cytoplasm]. sucrose transport via PEP:Pyr PTS (EC 2.7.1.69), encoded by (LBHH_RS10665 or LBHH_RS02015) and unknown gene and LBHH_RS07785 and (LBHH_RS02015 or LBHH_RS10665). MetaNetX MNXR4963.
- ATP [cytoplasm] + H2O [cytoplasm] + D-tagatose [extracellular] -> ADP [cytoplasm] + H+ [cytoplasm] + phosphate [cytoplasm] + D-tagatose [cytoplasm]. D-Tagatose transport via ABC system, no gene assigned.
- 5,6,7,8-Tetrahydrofolate [cytoplasm] -> 5,6,7,8-Tetrahydrofolate [extracellular]. Tetrahydrofolate secretion, no gene assigned.
- Thiamin [cytoplasm] -> Thiamin [extracellular]. Thiamine export via diffusion, no gene assigned.
- H+ [extracellular] + L-threonine [extracellular] <-> H+ [cytoplasm] + L-threonine [cytoplasm]. L-threonine reversible transport via proton symport, no gene assigned. MetaNetX MNXR5067.
- Phosphoenolpyruvate [cytoplasm] + Trehalose [extracellular] -> Pyruvate [cytoplasm] + alpha,alpha-Trehalose 6-phosphate [cytoplasm]. trehalose transport via PEP:Pyr PTS (EC 2.7.1.69), encoded by unknown gene and LBHH_RS02575 and LBHH_RS02575 and LBHH_RS07785. MetaNetX MNXR5126.
- H+ [extracellular] + L-tryptophan [extracellular] <-> H+ [cytoplasm] + L-tryptophan [cytoplasm]. L-tryptophan reversible transport via proton symport, no gene assigned. MetaNetX MNXR5145.
- H+ [extracellular] + L-tyrosine [extracellular] <-> H+ [cytoplasm] + L-tyrosine [cytoplasm]. L-tyrosine reversible transport via proton symport, no gene assigned. MetaNetX MNXR5180.
- H+ [extracellular] + uracil [extracellular] -> H+ [cytoplasm] + uracil [cytoplasm]. uracil transport in via proton symport, encoded by LBHH_RS08240.
- Urea [extracellular] <-> Urea [cytoplasm]. Urea Transport via Facilitate Diffusion, no gene assigned. MetaNetX MNXR105156.
- H+ [extracellular] + L-valine [extracellular] <-> H+ [cytoplasm] + L-valine [cytoplasm]. L-valine reversible transport via proton symport, encoded by LBHH_RS05290 or LBHH_RS00455. MetaNetX MNXR5323.
- Sodium [extracellular] + L-valine [extracellular] -> Sodium [cytoplasm] + L-valine [cytoplasm]. L-Valine Transport in via Sodium Symport, encoded by 767462.3.1110_27.peg or 767462.3.96_27.peg. MetaNetX MNXR105189.
- H+ [extracellular] + Xanthine [extracellular] <-> H+ [cytoplasm] + Xanthine [cytoplasm]. xanthine transport in via proton symport, encoded by 767462.3.258.peg. MetaNetX MNXR5350.
- Chloride [extracellular] <-> Chloride [cytoplasm]. Major Facilitator(MFS) TCDB:2.A.1.14.6, no gene assigned. MetaNetX MNXR1218.
- 7-Aminoclonazepam [extracellular] <-> 7-Aminoclonazepam [cytoplasm]. 7-Aminoclonazepam transport, reversible, hypothetical reaction, no gene assigned.
- 7-Amino Nitrozepam [extracellular] <-> 7-Amino Nitrozepam [cytoplasm]. 7-Amino Nitrozepam transport, reversible, hypothetical reaction, no gene assigned.
- Chloramphenicol [extracellular] <-> Chloramphenicol [cytoplasm]. Chloramphenicol transport, reversible, hypothetical reaction, no gene assigned.
- Clonazepam [extracellular] <-> Clonazepam [cytoplasm]. Clonazepam transport, reversible, hypothetical reaction, no gene assigned.
- Nitrosochloramphenicol [extracellular] <-> Nitrosochloramphenicol [cytoplasm]. Nitrosochloramphenicol transport, reversible, hypothetical reaction, no gene assigned.
- Nitrazepam, Benzalin, Neozepam [extracellular] <-> Nitrazepam, Benzalin, Neozepam [cytoplasm]. Nitrazepam transport, reversible, hypothetical reaction, no gene assigned.
- ATP [cytoplasm] + Cu2+ [extracellular] + H2O [cytoplasm] -> ADP [cytoplasm] + Cu2+ [cytoplasm] + H+ [cytoplasm] + phosphate [cytoplasm]. Copper transport via ABC system (EC 3.6.3.4), encoded by WP_041809342.1 or LBHH_RS02620 or LBHH_RS05480 or LBHH_RS10750. MetaNetX MNXR19990.
- ATP [cytoplasm] + Cu2+ [cytoplasm] + H2O [cytoplasm] -> ADP [cytoplasm] + Cu2+ [extracellular] + H+ [cytoplasm] + phosphate [cytoplasm]. Copper export via ATPase (EC 3.6.3, 3.6.3.4), encoded by WP_041809342.1 or LBHH_RS02620 or LBHH_RS10750 or LBHH_RS05480. MetaNetX MNXR19990.
- ATP [cytoplasm] + H2O [cytoplasm] + magnesium [extracellular] -> ADP [cytoplasm] + H+ [cytoplasm] + magnesium [cytoplasm] + phosphate [cytoplasm]. magnesium transport via ABC system (EC 3.6.3.2), no gene assigned. MetaNetX MNXR3513.
- magnesium [cytoplasm] <-> magnesium [extracellular]. magnesium transport in/out via permease (no H+), encoded by LBHH_RS08840. MetaNetX MNXR3516.

Genes: LBHH_RS10995, LBHH_RS07785, 767462.3.65_58.peg, LBHH_RS04230, LBHH_RS04240, LBHH_RS04225, LBHH_RS04245, LBHH_RS03465, LBHH_RS04250, 767462.3.1843.peg, 767462.3.2222.peg, LBHH_RS07400, LBHH_RS10265, 767462.3.162_30.peg, LBHH_RS05690, LBHH_RS00625, 767462.3.1211_16.peg, 767462.3.2147_16.peg, LBHH_RS10750, LBHH_RS05480, LBHH_RS02620, LBHH_RS01680, LBHH_RS10450, LBHH_RS07945, LBHH_RS08840, WP_041809342.1, LBHH_RS10425, LBHH_RS08695, 767462.3.341_27.peg, 767462.3.342_27.peg, 767462.3.343_26.peg, 767462.3.403_25.peg, LBHH_RS05685, LBHH_RS05695, LBHH_RS08865, LBHH_RS08115, LBHH_RS08845, LBHH_RS09060, LBHH_RS08855, LBHH_RS02830, 767462.3.1843_7.peg, 767462.3.2222_7.peg, 767462.3.2221_16.peg, 767462.3.125_28.peg, 767462.3.126_29.peg, 767462.3.1742_26.peg, LBHH_RS10725, LBHH_RS10715, LBHH_RS10690, LBHH_RS00455, LBHH_RS05290, 767462.3.1110_27.peg, 767462.3.96_27.peg, WP_023060629.1, WP_041808669.1, WP_023060631.1, LBHH_RS10255, LBHH_RS10250, LBHH_RS10260, LBHH_RS08715, LBHH_RS08725, LBHH_RS08720, LBHH_RS06485, LBHH_RS06475, 767462.3.1351_26.peg, 767462.3.1352_27.peg, 767462.3.1353_28.peg, 767462.3.1376_24.peg, 767462.3.1377_23.peg, 767462.3.1378_25.peg, 767462.3.2136_25.peg, 767462.3.2179.peg, LBHH_RS10570, LBHH_RS00945, WP_023060744.1, WP_014564053.1, LBHH_RS01810, LBHH_RS01820, LBHH_RS01825, LBHH_RS01815, LBHH_RS01805, 767462.3.2262.peg, LBHH_RS07465, LBHH_RS07460, LBHH_RS07455, LBHH_RS07450, 767462.3.1258_17.peg, LBHH_RS06150, 767462.3.1303.peg, LBHH_RS10665, LBHH_RS02015, LBHH_RS02575, LBHH_RS08240, 767462.3.258.peg, LBHH_RS09490, LBHH_RS09495, LBHH_RS09500, LBHH_RS02435

Subsystem: Transport, extracellular